Vitamin B12 metabolism in Tetragenococcus koreensis KCTC 3924
Subsystem of AGORA2 Tetragenococcus koreensis KCTC 3924, a genome-scale metabolic model of Tetragenococcus koreensis KCTC 3924, version 2.01. It holds 6 reactions.

- ATP + Cobinamide + proton <-> Adenosyl cobinamide + triphosphate(5-) in the cytosol. Cobinamide adenyltransferase (EC 2.5.1.17), no gene assigned.
- Adenosyl cobinamide + ATP -> Adenosyl cobinamide phosphate + ADP + proton in the cytosol. Adenosyl cobinamide kinase (EC 2.7.1.156), no gene assigned.
- Adenosyl cobinamide phosphate + GTP + proton -> Adenosine-GDP-cobinamide + Diphosphate in the cytosol. Adenosyl cobinamide phosphate guanyltransferase (EC 2.7.1.156), no gene assigned.
- Adenosine-GDP-cobinamide + N1-(alpha-D-ribosyl)-5,6-dimethylbenzimidazole -> Adenosylcobalamin + GMP + proton in the cytosol. Adenosylcobalamin 5-phosphate synthase (EC 3.1.3.73), no gene assigned.
- 2 S-Adenosyl-L-methionine + Coproporphyrinogen III -> 2 Carbon dioxide + 2 5-Deoxyadenosine + 2 L-methionine + Protoporphyrinogen IX in the cytosol. Oxygen Independent coproporphyrinogen-III oxidase (EC 1.3.99.22), no gene assigned.
- N1-(5-Phospho-alpha-D-ribosyl)-5,6-dimethylbenzimidazole + Water -> hydrogenphosphate + N1-(alpha-D-ribosyl)-5,6-dimethylbenzimidazole in the cytosol. alpha-ribazole 5-phosphate phosphatase (EC 3.1.3.-), no gene assigned.